MapMan bin: Amino acid metabolism > biosynthesis > shikimate family > phenylalanine and tyrosine > prephenate aminotransferase (PPA-AT)
Species: Petunia axillaris
Database: MapMan bin assignment (PLAZA 5.0)
Identifier: 4.1.5.2.2
Parent bin: Amino acid metabolism > biosynthesis > shikimate family > phenylalanine and tyrosine

Genes assigned to this bin (1):
- Peaxi162Scf00183g01421
